Pathway: Terpenoid backbone biosynthesis - Leuconostoc lactis
KEGG pathway llf00900
Organism: Leuconostoc lactis (Prokaryotes > Bacteria > Bacilli > Leuconostoc)
The steps and any description are KEGG's general ones. This genome's genes are matched to them by orthology.
Class: Metabolism > Metabolism of terpenoids and polyketides

C10-C20 isoprenoid biosynthesis, bacteria (module M00364, complete in this genome):
1. Dimethylallyl diphosphate + Isopentenyl diphosphate => Geranyl diphosphate. Dimethylallyl diphosphate + Isopentenyl diphosphate <=> Diphosphate + Geranyl diphosphate (R01658, EC 2.5.1.1). Catalysed by geranylgeranyl diphosphate synthase, type II: BCR17_01775.
2. Geranyl diphosphate + Isopentenyl diphosphate => trans,trans-Farnesyl diphosphate. Geranyl diphosphate + Isopentenyl diphosphate <=> Diphosphate + trans,trans-Farnesyl diphosphate (R02003, EC 2.5.1.10). Catalysed by geranylgeranyl diphosphate synthase, type II: BCR17_01775.
3. trans,trans-Farnesyl diphosphate + Isopentenyl diphosphate => Geranylgeranyl diphosphate. trans,trans-Farnesyl diphosphate + Isopentenyl diphosphate <=> Diphosphate + Geranylgeranyl diphosphate (R02061, EC 2.5.1.29). Catalysed by geranylgeranyl diphosphate synthase, type II: BCR17_01775.

C5 isoprenoid biosynthesis, mevalonate pathway (module M00095, partly present):
1. Acetyl-CoA <=> Acetoacetyl-CoA. Reaction R00238. No gene is listed for this step.
2. Acetoacetyl-CoA + Acetyl-CoA => (S)-3-Hydroxy-3-methylglutaryl-CoA. (S)-3-Hydroxy-3-methylglutaryl-CoA + CoA <=> Acetyl-CoA + H2O + Acetoacetyl-CoA (R01978, EC 2.3.3.10). Catalysed by hydroxymethylglutaryl-CoA synthase: BCR17_07570.
3. (S)-3-Hydroxy-3-methylglutaryl-CoA => (R)-Mevalonate. Reaction R02082. No gene is listed for this step.
4. (R)-Mevalonate => (R)-5-Phosphomevalonate. ATP + (R)-Mevalonate <=> ADP + (R)-5-Phosphomevalonate (R02245, EC 2.7.1.36). Catalysed by mevalonate kinase: BCR17_00940.
5. (R)-5-Phosphomevalonate => (R)-5-Diphosphomevalonate. ATP + (R)-5-Phosphomevalonate <=> ADP + (R)-5-Diphosphomevalonate (R03245, EC 2.7.4.2). Catalysed by phosphomevalonate kinase: BCR17_01060.
6. (R)-5-Diphosphomevalonate => Isopentenyl diphosphate. ATP + (R)-5-Diphosphomevalonate <=> ADP + Orthophosphate + Isopentenyl diphosphate + CO2 (R01121, EC 4.1.1.33). Catalysed by diphosphomevalonate decarboxylase: BCR17_01055.
7. Isopentenyl diphosphate <=> Dimethylallyl diphosphate (R01123, EC 5.3.3.2). Catalysed by isopentenyl-diphosphate Delta-isomerase: BCR17_01065.

Further reactions:
  (S)-3-Hydroxy-3-methylglutaryl-CoA <=> (R)-Mevalonate. (R)-Mevalonate + CoA + 2 NAD+ <=> (S)-3-Hydroxy-3-methylglutaryl-CoA + 2 NADH + 2 H+ (R02081, EC 1.1.1.88). Catalysed by hydroxymethylglutaryl-CoA reductase: BCR17_02920.
  trans,trans-Farnesyl diphosphate => di-trans,poly-cis-Undecaprenyl diphosphate. trans,trans-Farnesyl diphosphate + 8 Isopentenyl diphosphate <=> di-trans,poly-cis-Undecaprenyl diphosphate + 8 Diphosphate (R06447, EC 2.5.1.31). Catalysed by undecaprenyl diphosphate synthase: BCR17_01015.

Modules complete in this genome:
  C10-C20 isoprenoid biosynthesis, bacteria (M00364)
